A KEGG organism pathway
Organism: Streptomyces reticuli (Prokaryotes > Bacteria > Actinomycetota > Streptomyces)
Projected from a reference pathway through KEGG orthologs, so not all of it need apply to this organism.

Reactions:
- Cephalosporin C => Deacetylcephalosporin C. Cephalosporin C + H2O <=> Deacetylcephalosporin C + Acetate (R03062, EC 3.1.1.41). Catalysed by cephalosporin-C deacetylase: axeA (TUE45_01052).
- Cephalosporin C => (7R)-7-(5-Carboxy-5-oxopentanoyl)aminocephalosporinate. Cephalosporin C + H2O + Oxygen <=> (7R)-7-(5-Carboxy-5-oxopentanoyl)aminocephalosporinate + Ammonia + Hydrogen peroxide (R07400, EC 1.4.3.3). Catalysed by D-amino-acid oxidase: TUE45_07281.
- Penicillin => 6-Aminopenicillanate. Penicillin + H2O <=> Carboxylate + 6-Aminopenicillanate (R02170, EC 3.5.1.11). Catalysed by penicillin G amidase: acyII (TUE45_03678), quiP (TUE45_04469).
- Penicillin => Penicilloic acid. Penicillin + H2O <=> Penicilloic acid (R06363, EC 3.5.2.6). Catalysed by beta-lactamase class A: blaB (TUE45_00520), bla (TUE45_00522).

Name of this pathway: Penicillin and cephalosporin biosynthesis - Streptomyces reticuli
KEGG pathway srw00311
Class: Metabolism > Biosynthesis of other secondary metabolites
